Pathway: Nitrotoluene degradation - Sporomusa silvacetica
KEGG pathway ssid00633
Organism: Sporomusa silvacetica (Prokaryotes > Bacteria > other Bacillota > Sporomusa)
Projected from a reference pathway through KEGG orthologs, so not all of it need apply to this organism.
Only part of this genome's gene assignments is listed here.
Class: Metabolism > Xenobiotics biodegradation and metabolism

Reactions:
  2,4-Diamino-6-nitrotoluene <=> 2,4-Diamino-6-hydroxylaminotoluene (R08034, EC 1.12.99.6, 1.2.7.1). Catalysed by pyruvate ferredoxin oxidoreductase beta subunit: padI (SPSIL_057820); pyruvate ferredoxin oxidoreductase delta subunit: SPSIL_015720, ndhI_4 (SPSIL_049390); 2-oxoisovalerate/pyruvate ferredoxin oxidoreductase gamma subunit: padE_2 (SPSIL_057850); anaerobic carbon-monoxide dehydrogenase iron sulfur subunit: cooF (SPSIL_054710); hydrogenase small subunit: SPSIL_050240.
